Organism: Rhinopomastus cyanomelas. Proteins placed by automatic annotation (unreviewed entries).

Member: diacylglycerol kinase (ATP) (EC 2.7.1.107). Genes: Dgki (RHICYA_R01025, A0A7L1NF75)
  a 1,2-diacyl-sn-glycerol + ATP = a 1,2-diacyl-sn-glycero-3-phosphate + ADP + H(+) [RHEA:10272]
  1,2-di-(9Z-octadecenoyl)-sn-glycerol + ATP = 1,2-di-(9Z-octadecenoyl)-sn-glycero-3-phosphate + ADP + H(+) [RHEA:40327]
  1-octadecanoyl-2-(5Z,8Z,11Z,14Z-eicosatetraenoyl)-sn-glycerol + ATP = 1-octadecanoyl-2-(5Z,8Z,11Z,14Z-eicosatetraenoyl)-sn-glycero-3-phosphate + ADP + H(+) [RHEA:40323]
Member: diacylglycerol kinase (ATP) (EC 2.7.1.107). Genes: Dgkb_1 (RHICYA_R15004, A0A7L1NTA4)
  a 1,2-diacyl-sn-glycerol + ATP = a 1,2-diacyl-sn-glycero-3-phosphate + ADP + H(+) [RHEA:10272]
  1,2-di-(9Z-octadecenoyl)-sn-glycerol + ATP = 1,2-di-(9Z-octadecenoyl)-sn-glycero-3-phosphate + ADP + H(+) [RHEA:40327]
  1-octadecanoyl-2-(5Z,8Z,11Z,14Z-eicosatetraenoyl)-sn-glycerol + ATP = 1-octadecanoyl-2-(5Z,8Z,11Z,14Z-eicosatetraenoyl)-sn-glycero-3-phosphate + ADP + H(+) [RHEA:40323]
  1,2-didecanoyl-sn-glycerol + ATP = 1,2-didecanoyl-sn-glycero-3-phosphate + ADP + H(+) [RHEA:43428]
Member: diacylglycerol kinase (ATP) (EC 2.7.1.107); alkylglycerol kinase (EC 2.7.1.93). Genes: Dgkz (RHICYA_R01015, A0A7L1NDT2)
  a 1,2-diacyl-sn-glycerol + ATP = a 1,2-diacyl-sn-glycero-3-phosphate + ADP + H(+) [RHEA:10272]
  1,2-di-(9Z-octadecenoyl)-sn-glycerol + ATP = 1,2-di-(9Z-octadecenoyl)-sn-glycero-3-phosphate + ADP + H(+) [RHEA:40327]
  1-octadecanoyl-2-(5Z,8Z,11Z,14Z-eicosatetraenoyl)-sn-glycerol + ATP = 1-octadecanoyl-2-(5Z,8Z,11Z,14Z-eicosatetraenoyl)-sn-glycero-3-phosphate + ADP + H(+) [RHEA:40323]
  1,2-didecanoyl-sn-glycerol + ATP = 1,2-didecanoyl-sn-glycero-3-phosphate + ADP + H(+) [RHEA:43428]
  1-O-hexadecyl-sn-glycerol + ATP = 1-O-hexadecyl-sn-glycero-3-phosphate + ADP + H(+) [RHEA:41672]
  1-O-hexadecyl-2-acetyl-sn-glycerol + ATP = 1-O-hexadecyl-2-acetyl-sn-glycero-3-phosphate + ADP + H(+) [RHEA:41676]
  1-O-alkyl-2-acyl-sn-glycerol + ATP = 1-O-alkyl-2-acyl-sn-glycero-3-phosphate + ADP + H(+) [RHEA:44072]
  a 1-O-alkyl-sn-glycerol + ATP = a 1-O-alkyl-sn-glycero-3-phosphate + ADP + H(+) [RHEA:16937]
  1-O-hexadecyl-2-(9Z-octadecenoyl)-sn-glycerol + ATP = 1-O-hexadecyl-2-(9Z-octadecenoyl)-sn-glycero-3-phosphate + ADP + H(+) [RHEA:40407]
  1-O-hexadecyl-2-(5Z,8Z,11Z,14Z-eicosatetraenoyl)-sn-glycerol + ATP = 1-O-hexadecyl-2-(5Z,8Z,11Z,14Z-eicosatetraenoyl)-sn-glycero-3-phosphate + ADP + H(+) [RHEA:40403]
  1-hexadecanoyl-2-(9Z-octadecenoyl)-sn-glycerol + ATP = 1-hexadecanoyl-2-(9Z-octadecenoyl)-sn-glycero-3-phosphate + ADP + H(+) [RHEA:43416]
  1,2-di-(5Z,8Z,11Z,14Z)-eicosatetraenoyl-sn-glycerol + ATP = 1,2-di-(5Z,8Z,11Z,14Z)-eicosatetraenoyl-sn-glycero-3-phosphate + ADP + H(+) [RHEA:40351]
  1-eicosanoyl-2-(5Z,8Z,11Z,14Z)-eicosatetraenoyl-sn-glycerol + ATP = 1-eicosanoyl-2-(5Z,8Z,11Z,14Z)-eicosatetraenoyl-sn-glycero-3-phosphate + ADP + H(+) [RHEA:40331]
  1-hexadecanoyl-2-(5Z,8Z,11Z,14Z-eicosatetraenoyl)-sn-glycerol + ATP = 1-hexadecanoyl-2-(5Z,8Z,11Z,14Z-eicosatetraenoyl)-sn-glycero-3-phosphate + ADP + H(+) [RHEA:40335]
  1-(9Z-octadecenoyl)-2-hexadecanoyl-sn-glycerol + ATP = 1-(9Z)-octadecenoyl-2-hexadecanoyl-sn-glycero-3-phosphate + ADP + H(+) [RHEA:43420]
  1,2-ditetradecanoyl-sn-glycerol + ATP = 1,2-ditetradecanoyl-sn-glycero-3-phosphate + ADP + H(+) [RHEA:43444]
  1-octadecanoyl-2-(4Z,7Z,10Z,13Z,16Z,19Z-docosahexaenoyl)-sn-glycerol + ATP = 1-octadecanoyl-2-(4Z,7Z,10Z,13Z,16Z,19Z-docosahexaenoyl)-sn-glycero-3-phosphate + ADP + H(+) [RHEA:40359]
  1-octadecanoyl-2-(9Z-octadecenoyl)-sn-glycerol + ATP = 1-octadecanoyl-2-(9Z-octadecenoyl)-sn-glycero-3-phosphate + ADP + H(+) [RHEA:43424]
Member: diacylglycerol kinase (ATP) (EC 2.7.1.107). Genes: Dgke (RHICYA_R07944, A0A7L1N575)
  a 1,2-diacyl-sn-glycerol + ATP = a 1,2-diacyl-sn-glycero-3-phosphate + ADP + H(+) [RHEA:10272]
  1,2-di-(9Z-octadecenoyl)-sn-glycerol + ATP = 1,2-di-(9Z-octadecenoyl)-sn-glycero-3-phosphate + ADP + H(+) [RHEA:40327]
  1-octadecanoyl-2-(9Z,12Z)-octadecadienoyl-sn-glycerol + ATP = 1-octadecanoyl-2-(9Z,12Z-octadecadienoyl)-sn-glycero-3-phosphate + ADP + H(+) [RHEA:40339]
  1,2-di-(5Z,8Z,11Z,14Z)-eicosatetraenoyl-sn-glycerol + ATP = 1,2-di-(5Z,8Z,11Z,14Z)-eicosatetraenoyl-sn-glycero-3-phosphate + ADP + H(+) [RHEA:40351]
  1-hexadecanoyl-2-(5Z,8Z,11Z,14Z-eicosatetraenoyl)-sn-glycerol + ATP = 1-hexadecanoyl-2-(5Z,8Z,11Z,14Z-eicosatetraenoyl)-sn-glycero-3-phosphate + ADP + H(+) [RHEA:40335]
  1-eicosanoyl-2-(5Z,8Z,11Z,14Z)-eicosatetraenoyl-sn-glycerol + ATP = 1-eicosanoyl-2-(5Z,8Z,11Z,14Z)-eicosatetraenoyl-sn-glycero-3-phosphate + ADP + H(+) [RHEA:40331]
  1,2-di-(9Z,12Z-octadecadienoyl)-sn-glycerol + ATP = 1,2-di-(9Z,12Z-octadecadienoyl)-sn-glycero-3-phosphate + ADP + H(+) [RHEA:40355]
Member: diacylglycerol kinase (ATP) (EC 2.7.1.107); acylglycerol kinase (EC 2.7.1.94); ceramide kinase (EC 2.7.1.138). Genes: Agk (RHICYA_R02494, A0A7L1N6G8)
  a 1,2-diacyl-sn-glycerol + ATP = a 1,2-diacyl-sn-glycero-3-phosphate + ADP + H(+) [RHEA:10272]
  1,2-di-(9Z-octadecenoyl)-sn-glycerol + ATP = 1,2-di-(9Z-octadecenoyl)-sn-glycero-3-phosphate + ADP + H(+) [RHEA:40327]
  1-hexadecanoyl-sn-glycerol + ATP = 1-hexadecanoyl-sn-glycero-3-phosphate + ADP + H(+) [RHEA:43308]
  N-(hexanoyl)sphing-4-enine + ATP = N-hexanoylsphing-4-enine 1-phosphate + ADP + H(+) [RHEA:43312]
  2-(5Z,8Z,11Z,14Z-eicosatetraenoyl)-glycerol + ATP = 2-(5Z,8Z,11Z,14Z-eicosatetraenoyl)-sn-glycero-3-phosphate + ADP + H(+) [RHEA:43316]
  a monoacylglycerol + ATP = a monoacyl-sn-glycero-3-phosphate + ADP + H(+) [RHEA:19293]
  a 1-acyl-sn-glycerol + ATP = a 1-acyl-sn-glycero-3-phosphate + ADP + H(+) [RHEA:33747]
  1-(5Z,8Z,11Z,14Z-eicosatetraenoyl)-sn-glycerol + ATP = 1-(5Z,8Z,11Z,14Z-eicosatetraenoyl)-sn-glycero-3-phosphate + ADP + H(+) [RHEA:43328]
  an N-acylsphing-4-enine + ATP = an N-acylsphing-4-enine 1-phosphate + ADP + H(+) [RHEA:17929]
  a 2-acylglycerol + ATP = a 2-acyl-sn-glycerol 3-phosphate + ADP + H(+) [RHEA:39847]
  1-(9Z-octadecenoyl)-sn-glycerol + ATP = 1-(9Z-octadecenoyl)-sn-glycero-3-phosphate + ADP + H(+) [RHEA:41079]
Member: retinol O-fatty-acyltransferase (EC 2.3.1.76); diacylglycerol O-acyltransferase (EC 2.3.1.20). Genes: Dgat1 (RHICYA_R15350, A0A7L1NQ73)
  1,2-di-(9Z-octadecenoyl)-sn-glycerol + (9Z)-octadecenoyl-CoA = 1,2,3-tri-(9Z-octadecenoyl)-glycerol + CoA [RHEA:38219]
  2-(9Z-octadecenoyl)-glycerol + hexadecanoyl-CoA = 1-hexadecanoyl-2-(9Z-octadecenoyl)-sn-glycerol + CoA [RHEA:38071]
  1-O-(9Z-octadecenyl)-glycerol + (9Z)-octadecenoyl-CoA = 1-O-(9Z-octadecyl)-3-(9Z-octadecenoyl)-glycerol + CoA [RHEA:55340]
  1-octadecanoyl-2-(5Z,8Z,11Z,14Z-eicosatetraenoyl)-sn-glycerol + (9Z)-octadecenoyl-CoA = 1-octadecanoyl-2-(5Z,8Z,11Z,14Z)-eicosatetraenoyl-3-(9Z)-octadecenoyl-sn-glycerol + CoA [RHEA:38307]
  all-trans-retinol + an acyl-CoA = an all-trans-retinyl ester + CoA [RHEA:11488]
  1,2-di-(9Z-octadecenoyl)-glycerol + (9Z)-octadecenoate + H(+) = 1,2,3-tri-(9Z-octadecenoyl)-glycerol + H2O [RHEA:38379]
  13-cis-retinol + hexadecanoyl-CoA = 13-cis-retinyl hexadecanoate + CoA [RHEA:55296]
  hexadecan-1-ol + hexadecanoyl-CoA = hexadecyl hexadecanoate + CoA [RHEA:38167]
  1,2-di-(9Z-octadecenoyl)-sn-glycerol + hexadecanoyl-CoA = 1,2-di-(9Z)-octadecenoyl-3-hexadecanoyl-sn-glycerol + CoA [RHEA:38163]
  2,3-di-(9Z)-octadecenoyl-sn-glycerol + (9Z)-octadecenoyl-CoA = 1,2,3-tri-(9Z-octadecenoyl)-glycerol + CoA [RHEA:38439]
  2-(9Z-octadecenoyl)-glycerol + (9Z)-octadecenoyl-CoA = 1,2-di-(9Z-octadecenoyl)-sn-glycerol + CoA [RHEA:37911]
  1-(9Z-octadecenoyl)-glycerol + (9Z)-octadecenoyl-CoA = 1,2-di-(9Z-octadecenoyl)-glycerol + CoA [RHEA:37915]
  1,3-di-(9Z-octadecenoyl)-glycerol + (9Z)-octadecenoyl-CoA = 1,2,3-tri-(9Z-octadecenoyl)-glycerol + CoA [RHEA:38435]
  hexadecane-1,2-diol + 2 hexadecanoyl-CoA = 1,2-O,O-dihexadecanoyl-1,2-hexadecanediol + 2 CoA [RHEA:38211]
  1-O-(9Z-octadecyl)-3-(9Z-octadecenoyl)-glycerol + (9Z)-octadecenoyl-CoA = 1-O-(9Z-octadecenyl)-2,3-di-(9Z-octadecenoyl)glycerol + CoA [RHEA:55344]
  all-trans-retinol + hexadecanoyl-CoA = all-trans-retinyl hexadecanoate + CoA [RHEA:38175]
  hexadecane-1,2-diol + hexadecanoyl-CoA = 2-hydroxyhexadecyl hexadecanoate + CoA [RHEA:38171]
  an acyl-CoA + a 1,2-diacyl-sn-glycerol = a triacyl-sn-glycerol + CoA [RHEA:10868]
Member: diacylglycerol kinase (ATP) (EC 2.7.1.107). Genes: Dgkh (RHICYA_R05821, A0A7L1N1E2), Dgkq (RHICYA_R01356, A0A7L1NGE9), Dgkd (RHICYA_R10842, A0A7L1NHZ8)
  1,2-di-(9Z-octadecenoyl)-sn-glycerol + ATP = 1,2-di-(9Z-octadecenoyl)-sn-glycero-3-phosphate + ADP + H(+) [RHEA:40327]
  a 1,2-diacyl-sn-glycerol + ATP = a 1,2-diacyl-sn-glycero-3-phosphate + ADP + H(+) [RHEA:10272]
Member: diacylglycerol kinase (ATP) (EC 2.7.1.107). Genes: Dgkb_0 (RHICYA_R11263, A0A7L1NBG2)
  1,2-di-(9Z-octadecenoyl)-sn-glycerol + ATP = 1,2-di-(9Z-octadecenoyl)-sn-glycero-3-phosphate + ADP + H(+) [RHEA:40327]
  a 1,2-diacyl-sn-glycerol + ATP = a 1,2-diacyl-sn-glycero-3-phosphate + ADP + H(+) [RHEA:10272]
  1-octadecanoyl-2-(5Z,8Z,11Z,14Z-eicosatetraenoyl)-sn-glycerol + ATP = 1-octadecanoyl-2-(5Z,8Z,11Z,14Z-eicosatetraenoyl)-sn-glycero-3-phosphate + ADP + H(+) [RHEA:40323]
  1,2-didecanoyl-sn-glycerol + ATP = 1,2-didecanoyl-sn-glycero-3-phosphate + ADP + H(+) [RHEA:43428]

Pathway: glycerolipid metabolism (lipid metabolism) in Rhinopomastus cyanomelas.
